EMBL GEMs Bacillus psychrosaccharolyticus ATCC 23296: Reactions with no subsystem
Organism: Bacillus psychrosaccharolyticus ATCC 23296
20 reactions and 18 genes.

1. Alcohol dehydrogenase (propanol), EC 1.1.1.202
   Nicotinamide adenine dinucleotide + 1-Propanol ⇌ H+ + Nicotinamide adenine dinucleotide - reduced + Propanal  (cytosol)
   Genes: WP_040375529.1 or WP_040376161.1

2. 3 hydroxyacyl CoA dehydratase  3 hydroxydodecanoyl CoA
   (S)-3-Hydroxydodecanoyl-CoA ⇌ H2O + Trans Dodec 2 enoyl CoA  (cytosol)
   Genes: WP_040374582.1 or WP_081704735.1

3. NAD(P)H-flavin oxidoreductase, EC 1.5.1.39
   Reduced FMN + Nicotinamide adenine dinucleotide phosphate → FMN + H+ + Nicotinamide adenine dinucleotide phosphate - reduced  (cytosol)
   Genes: WP_040374384.1

4. Ferredoxin : nadp reductase
   H+ + Nicotinamide adenine dinucleotide - reduced + 2 Nicotinamide adenine dinucleotide phosphate + Ferredoxin (reduced form 4:2) → Nicotinamide adenine dinucleotide + 2 Nicotinamide adenine dinucleotide phosphate - reduced + Ferredoxin (oxidized form 4:2)  (cytosol)
   Genes: WP_040372904.1

5. Glutaredoxin reductase, EC 1.8.4.2
   Glutaredoxin (oxidized) + 2 Reduced glutathione → Glutaredoxin (reduced) + Oxidized glutathione  (cytosol)
   Genes: WP_040373160.1

6. SCYSSL
   2 Reduced glutathione + S-Sulfo-L-cysteine ⇌ L-Cysteine + Oxidized glutathione + H+ + Sulfite  (cytosol)

7. Biomass reaction
   0.000215957 10-Formyltetrahydrofolate + 0.497466 L-Alanine + 0.000215957 S-Adenosyl-L-methionine + 0.286451 L-Arginine + 0.233442 L-Asparagine + 0.233442 L-Aspartate + 52.4155 ATP + 0.00504062 Calcium + 0.00504062 Chloride + 0.000557809 Coenzyme A + 9.68419e-05 Co2+ + 0.129292 CTP + 0.000686609 Cu2+ + 0.0886878 L-Cysteine + 0.0253397 DATP + 0.0261638 DCTP + 0.0261638 DGTP + 0.0253397 DTTP + 0.000215957 Flavin adenine dinucleotide oxidized + 0.00650293 Fe2+ + 0.00756142 Fe3+ + 0.254849 L-Glutamine + 0.254849 L-Glutamate + 0.59329 Glycine + 0.208303 GTP + 47.0666 H2O + 0.0917461 L-Histidine + 0.281354 L-Isoleucine + 0.189029 Potassium + 0.436303 L-Leucine + 0.332324 L-Lysine + 0.148832 L-Methionine + 0.00840103 Magnesium + 0.000215957 5,10-Methylenetetrahydrofolate + 0.000669178 Mn2+ + 9.68419e-05 Menaquinol 8 + 0.00177318 Nicotinamide adenine dinucleotide + 0.000432883 Nicotinamide adenine dinucleotide phosphate + 0.179414 L-Phenylalanine + 0.214074 L-Proline + 0.000215957 Pyridoxal 5'-phosphate + 0.000215957 Riboflavin + 0.208977 L-Serine + 0.004201 Sulfate + 0.000215957 5,6,7,8-Tetrahydrofolate + 0.000215957 Thiamine diphosphate + 0.245675 L-Threonine + 0.0550478 L-Tryptophan + 0.133541 L-Tyrosine + 0.0968419 Undecaprenyl-diphospho-N-acetylmuramoyl-(N-acetylglucosamine)-L-ala-D-glu-meso-2,6-diaminopimeloyl-D-ala-D-ala + 0.139553 UTP + 0.409798 L-Valine + 0.000330231 Zinc → 52.2462 ADP + 52.2462 H+ + 52.242 Phosphate + 0.749462 Diphosphate  (cytosol)

8. Glutathione peroxidase
   Oxidized glutathione + 2 H2O ⇌ 2 Reduced glutathione + Hydrogen peroxide  (extracellular space)
   Genes: WP_040374796.1

9. 3 hydroxyacyl CoA dehydrogenase  acetoacetyl CoA
   Acetoacetyl-CoA + H+ + Nicotinamide adenine dinucleotide - reduced ⇌ Nicotinamide adenine dinucleotide + S 3 Hydroxybutyryl CoA  (cytosol)
   Genes: WP_040374754.1

10. 3 hydroxyacyl CoA dehydratase  3 hydroxybutanoyl CoA
   S 3 Hydroxybutyryl CoA ⇌ Crotonoyl-CoA + H2O  (cytosol)
   Genes: WP_040374582.1 or WP_081704735.1

11. 2-hydroxyhepta-2,4-diene-1,7-dioate isomerase
   2-Hydroxyhepta-2-4-dienedioate ⇌ 2-Oxohept-3-ene-1,7-dioate  (cytosol)

12. Hydroxymethylglutaryl CoA synthase (ir), EC 2.3.3.10
   Acetoacetyl-CoA + Acetyl-CoA + H2O → Coenzyme A + H+ + Hydroxymethylglutaryl CoA  (cytosol)

13. IMP cyclohydrolase, EC 3.5.4.10
   5-Formamido-1-(5-phospho-D-ribosyl)imidazole-4-carboxamide → H2O + IMP  (cytosol)
   Genes: WP_040375241.1

14. Methylmalonate semialdehyde dehydrogenase
   Coenzyme A + Nicotinamide adenine dinucleotide + 2R 2 Methyl 3 oxopropanoate → CO2 + Nicotinamide adenine dinucleotide - reduced + Propanoyl-CoA  (cytosol)
   Genes: WP_040372661.1

15. Nicotinate phosphoribosyltransferase
   Nicotinate D-ribonucleotide + Diphosphate ⇌ H+ + Nicotinate + 5-Phospho-alpha-D-ribose 1-diphosphate  (cytosol)
   Genes: WP_040376476.1

16. Phosphoglycerate kinase
   3-Phospho-D-glyceroyl phosphate + ADP ⇌ 3-Phospho-D-glycerate + ATP  (cytosol)
   Genes: WP_040375828.1

17. Phosphoglycerate mutase, EC 5.4.2.12
   3-Phospho-D-glycerate ⇌ D-Glycerate 2-phosphate  (cytosol)
   Genes: WP_040375830.1 or WP_040376723.1

18. Cystathionine g lyase
   H2O + L Cystathionine → 2-Oxobutanoate + L-Cysteine + Ammonium  (cytosol)
   Genes: WP_040373628.1

19. Cystathionine b lyase
   H2O + L Cystathionine → L-Homocysteine + Ammonium + Pyruvate  (cytosol)
   Genes: WP_040372239.1

20. Cystathionine b synthase
   L-Homocysteine + L-Serine → H2O + L Cystathionine  (cytosol)
   Genes: WP_040373629.1

Genes: WP_040375529.1, WP_040376161.1, WP_040373628.1, WP_040372239.1, WP_040373629.1, WP_040374582.1, WP_081704735.1, WP_040374384.1, WP_040372904.1, WP_040373160.1, WP_040374796.1, WP_040374754.1, WP_040375241.1, WP_040372661.1, WP_040376476.1, WP_040375828.1, WP_040375830.1, WP_040376723.1